Organism: Pseudonocardia cypriaca. Proteins placed by automatic annotation (unreviewed entries).

Other members. Genes: FB388_6144 (A0A543FYG7)

Pathway: protein glycosylation (protein modification) in Pseudonocardia cypriaca.
